Inhibitors of metabolism in melanoma therapy
Mus musculus pathway, WikiPathways WP5609
This pathway was inferred from Homo sapiens pathway WP5609.gpml (WP5609_r142302) with a 94.0% conversion rate.
Classified as: gluconeogenesis pathway; citric acid cycle pathway; glycolysis/gluconeogenesis pathway; melanoma pathway; glycolysis pathway; altered metabolic pathway

Key metabolic pathways in melanoma, glycolytic pathway, TCA cycle, glutamine metabolism, and oxidative phosphorylation, with potential therapeutic targets and inhibitors. Inhibitors targeting critical metabolic nodes are outlined in teal. 

This pathway is based on Figure 1 in Shen et al.

Interactions (the order is not curated; it follows the arrows of the diagram):
1. Glucose is linked to Glucose (inhibited by 2-Deoxy-D-glucose; stimulated by Slc2a1)
2. Glucose => Glucose-6P
3. Glucose-6P + NADP => Pgls + NADPH (catalysed by G6pd2)
4. Glucose-6P => Fructose 6P (dashed line)
5. Fructose 6P => Fructose 1,6-bisphosphate (catalysed by Pfkfb2)
6. Fructose 1,6-bisphosphate => P-enolpyruvate (dashed line)
7. P-enolpyruvate => Pyruvate (catalysed by (Pkm, Pklr))
8. Pyruvate is linked to Pyruvate
9. Pyruvate => Acetyl-CoA (catalysed by Pdha1:Dlat:Dld complex)
10. Acetyl-CoA -> Citric acid
11. Citric acid -> Isocitric acid
12. Isocitric acid -> alpha-Ketoglutaric acid
13. alpha-Ketoglutaric acid -> succinyl-CoA
14. succinyl-CoA -> Succinate
15. Succinate -> Fumarate
16. Fumarate -> Malate
17. Malate -> Oxaloacetate
18. Oxaloacetate -> Acetyl-CoA
19. (Braf, Raf1, Araf) -> (Map2k1, Map2k2)
20. (Braf, Raf1, Araf) -| Mitf
21. (Map2k1, Map2k2) -> (Mapk1, Mapk3)
22. (Mapk1, Mapk3) -> (Rps6ka3, Rps6ka2 (Gm1604b), Rps6ka1)
23. (Rps6ka3, Rps6ka2 (Gm1604b), Rps6ka1) -> Pfkfb2
24. Mitf -> Ppargc1a
25. (AZD8055, AZD2014) -| Mtor:Rptor:Mlst8 complex
26. Mtor:Rptor:Mlst8 complex -> Ppargc1a
27. (SR-18292, XCT790) -| Ppargc1a
28. 2-AAPA -| Gsr
29. MTyr-OANPs -> L-Tyrosine
30. L-Tyrosine => L-DOPA
31. L-DOPA => Indole-5,6-quinone
32. Indole-5,6-quinone -| (Pkm, Pklr)
33. (DET, DETD-35) catalyses Gpx4
34. L-OOH => L-OH (catalysed by Gpx4)
35. AZD3965 -| Slc16a1
36. DCA -| PDK
37. PDK -> Pdha1:Dlat:Dld complex
38. NAM => NMN (catalysed by Nampt)
39. NAM => NAD
40. NMN => NAD
41. Etomoxir -| Cpt1a
42. (FK866, GMKX1778) -| Nampt
43. Acetate => Acetyl-CoA (catalysed by Acss1)
44. FA-CoA => Acetyl-CoA (catalysed by Cpt1a)
45. Gamitrinib -| Trap1
46. Glutamine is linked to Glutamine (stimulated by Slc1a5)
47. Glutamine => Glutamate (catalysed by Gls)
48. Glutamate => alpha-Ketoglutaric acid
49. (BPTES, CB-839, L-DON) -| Gls
50. (OPi, Phenformin) -| [Electron transport chain: OXPHOS system in mitochondria]
51. Glutathione => GSSG (catalysed by Gpx4)
52. GSSG + NADPH => Glutathione + NADP (catalysed by Gsr)
53. Lactate <=> Pyruvate (catalysed by (LDHA, Ldhb))
54. Lactate is linked to Lactate (stimulated by Slc16a3)
55. Lactate is linked to Lactate (stimulated by Slc16a1)

Genes and proteins (36): Gls, Mapk1, Rps6ka3, Trap1, Acss1, Slc1a5, Gm1604b, Pgls, Gsr, Nampt, Slc16a1, Cpt1a, Slc16a3, Pkm, Ldha, Slc2a1, Ldhb, Pfkfb2, Pklr, G6pd2, Gpx4, Pdha1, Dlat, Dld, Rps6ka1, Mapk3, Braf, Raf1, Araf, Mitf, Map2k1, Map2k2, Ppargc1a, Mtor, Rptor, Mlst8

Metabolites: OPi, FK866, SR-18292, L-Tyrosine, DET, NMN, 2-AAPA, DCA, BPTES, AZD8055, GSSG, XCT790, Glutathione, L-OH, Citric acid, Etomoxir, Acetate, Indole-5,6-quinone, Glucose, AZD2014, NADPH, FA-CoA, NAM, 2-Deoxy-D-glucose, Gamitrinib, L-DOPA, AZD3965, MTyr-OANPs, Pyruvate, Lactate, P-enolpyruvate, Fructose 6P, Acetyl-CoA, Glucose-6P, Isocitric acid, alpha-Ketoglutaric acid, succinyl-CoA, Succinate, Fumarate, Malate, Oxaloacetate, Glutamate, Glutamine, CB-839, L-DON, Fructose 1,6-bisphosphate, NADP, DETD-35, L-OOH, GMKX1778, NAD, Phenformin

Linked pathways: Electron transport chain: OXPHOS system in mitochondria; TCA cycle
Notes on components:
- Trap1: Mitochondrial Hsp90
- Glucose-6P: Glucose-6-Phosphate (2-)
Literature for components:
- FK866: PMID 29309612
- DET: PMID 35231572
- 2-AAPA: PMID 30086340
- Acss1: PMID 39579354
- DCA: PMID 31375515
- BPTES: PMID 26699902
- AZD8055: PMID 25297634
- XCT790: PMID 37758066
- Etomoxir: PMID 37419033
- 2-Deoxy-D-glucose: PMID 25218591, 39536973
- Gamitrinib: PMID 27043285
- MTyr-OANPs: PMID 38862714
- Glutamine: PMID 32620791
- CB-839: PMID 34862480
- L-DON: PMID 26139106
- Rps6ka1: PMID 29440170
- Braf: PMID 23477830
References:
- Stine ZE et al. (2022) Targeting cancer metabolism in the era of precision oncology. Nat Rev Drug Discov. PMID 34862480
- Chen Y et al. (2024) Nutrient-delivery and metabolism reactivation therapy for melanoma. Nat Nanotechnol. PMID 38862714
- Audrito V et al. (2018) Nicotinamide Phosphoribosyltransferase (NAMPT) as a Therapeutic Target in BRAF-Mutated Metastatic Melanoma. J Natl Cancer Inst. PMID 29309612
- Fontana F et al. (2024) PGC1-α-driven mitochondrial biogenesis contributes to a cancer stem cell phenotype in melanoma. Biochim Biophys Acta Mol Basis Dis. PMID 37758066
- Ishak Gabra MB et al. (2020) Dietary glutamine supplementation suppresses epigenetically-activated oncogenic pathways to inhibit melanoma tumour growth. Nat Commun. PMID 32620791
- Aloia A et al. (2019) A Fatty Acid Oxidation-dependent Metabolic Shift Regulates the Adaptation of BRAF-mutated Melanoma to MAPK Inhibitors. Clin Cancer Res. PMID 31375515
- Gopal YN et al. (2014) Inhibition of mTORC1/2 overcomes resistance to MAPK pathway inhibitors mediated by PGC1α and oxidative phosphorylation in melanoma. Cancer Res. PMID 25297634
- Hlavaty SI et al. (2024) ACSS1-dependent acetate utilization rewires mitochondrial metabolism to support AML and melanoma tumor growth and metastasis. Cell Rep. PMID 39579354
- Hernandez-Davies JE et al. (2015) Vemurafenib resistance reprograms melanoma cells towards glutamine dependence. J Transl Med. PMID 26139106
- Shin S et al. (2023) Fatty acid oxidation supports melanoma cell migration through autophagy regulation. Biochem Biophys Res Commun. PMID 37419033
- Rodrigues MF et al. (2016) Enhanced OXPHOS, glutaminolysis and β-oxidation constitute the metastatic phenotype of melanoma cells. Biochem J. PMID 26699902
- Li X et al. (2018) Glutathione reductase-mediated thiol oxidative stress suppresses metastasis of murine melanoma cells. Free Radic Biol Med. PMID 30086340
- Shen D et al. (2025) Metabolic reprogramming in melanoma therapy. Cell Death Discov. PMID 40617808
- Jeong DI et al. (2025) Cellulose nanocrystal-annealed hydrogel system for local chemo-metabolic therapy of melanoma. J Control Release. PMID 39536973
- Haq R et al. (2013) Oncogenic BRAF regulates oxidative metabolism via PGC1α and MITF. Cancer Cell. PMID 23477830
- Zhang G et al. (2016) Targeting mitochondrial biogenesis to overcome drug resistance to MAPK inhibitors. J Clin Invest. PMID 27043285
- Houles T et al. (2018) RSK Regulates PFK-2 Activity to Promote Metabolic Rewiring in Melanoma. Cancer Res. PMID 29440170
- Zhang D et al. (2014) 2-Deoxy-D-glucose targeting of glucose metabolism in cancer cells as a potential therapy. Cancer Lett. PMID 25218591
- Chang MT et al. (2022) Phyto-sesquiterpene lactones DET and DETD-35 induce ferroptosis in vemurafenib sensitive and resistant melanoma via GPX4 inhibition and metabolic reprogramming. Pharmacol Res. PMID 35231572